A KEGG organism pathway
Organism: Blautia luti (Prokaryotes > Bacteria > Clostridia > Blautia)
The steps and any description are KEGG's general ones. This genome's genes are matched to them by orthology.
Only part of this genome's gene assignments is listed here.

Interactions and regulation (reference wiring, genes placed by orthology)
* pfkB is linked to beta-D-Fructose 1,6-bisphosphate (relation type not given).
* D-Glucose/D-Glucoside is linked to Blut17040_20310 [ptsG] (relation type not given).
* Blut17040_20310 [ptsG] is linked to D-Glucose 6-phosphate (relation type not given).
* Sucrose is linked to Blut17040_00310 [scrA] (relation type not given).
* Blut17040_00310 [scrA] is linked to Sucrose 6-phosphate (relation type not given).

Genes
* pfkB (Blut17040_20960): 1-phosphofructokinase [K00882; EC 2.7.1.56]
* Blut17040_20950: PTS fructose transporter subunit IIABC [K02770; EC 2.7.1.202]
* Blut17040_00310: sucrose-specific PTS transporter subunit IIBC [K02810; EC 2.7.1.211]
* ptsP_1 (Blut17040_20390): phosphoenolpyruvate--protein phosphotransferase [K08483; EC 2.7.3.9]
* ptsP_2 (Blut17040_21320): phosphoenolpyruvate--protein phosphotransferase [K08483; EC 2.7.3.9]
* Blut17040_20310: hypothetical protein [K20118; EC 2.7.1.199]

The pathway described above: Phosphotransferase system (PTS) - Blautia luti
KEGG pathway blui02060
Class: Environmental Information Processing > Membrane transport

The phosphoenolpyruvate (PEP)-dependent phosphotransferase system (PTS) is a major mechanism used by bacteria for uptake of carbohydrates, particularly hexoses, hexitols, and disaccharides, where the source of energy is from PEP. The PTS consists of two general components, enzyme I (EI) and histidine phosphocarrier protein (HPr), and of membrane-bound sugar specific permeases (enzymes II). Each enzyme II (EII) complex consists of one or two hydrophobic integral membrane domains (domains C and D) and two hydrophilic domains (domains A and B). EII complexes may exist as distinct proteins or as a single multidomain protein. The PTS catalyzes the uptake of carbohydrates and their conversion into their respective phosphoesters during transport. There are four successive phosphoryl transfers in the PTS. Initial autophosphorylation of EI, using PEP as a substrate, is followed by transfer of the phosphoryl group from EI to HPr. EIIA catalyzes the self-phosphoryl transfer from HPr after which the phosphoryl group is transferred to histidine or cysteine residues of EIIB. The sugar is transported through the membrane-bound EIIC and is phosphorylated by the appropriate sugar-specific EIIB.
